A KEGG organism pathway
Organism: Pleuronectes platessa (European plaice) (Eukaryotes > Animals > Fishes > other Teleostei)
Projected from a reference pathway through KEGG orthologs, so not all of it need apply to this organism.

## Reaction sequence 1
1) D-Fructose 6-phosphate => D-Glucosamine 6-phosphate. L-Glutamine + D-Fructose 6-phosphate <=> L-Glutamate + D-Glucosamine 6-phosphate (R00768, EC 2.6.1.16). Catalysed by glutamine---fructose-6-phosphate transaminase (isomerizing): 128438162, gfpt2 (128446111).
2) D-Glucosamine 6-phosphate => N-Acetyl-D-glucosamine 6-phosphate. Acetyl-CoA + D-Glucosamine 6-phosphate <=> CoA + N-Acetyl-D-glucosamine 6-phosphate (R02058, EC 2.3.1.4). Catalysed by glucosamine-phosphate N-acetyltransferase: gnpnat1 (128438644).
3) N-Acetyl-D-glucosamine 6-phosphate <=> N-Acetyl-alpha-D-glucosamine 1-phosphate (R08193, EC 5.4.2.3). Catalysed by phosphoacetylglucosamine mutase: pgm3 (128460063).
4) N-Acetyl-alpha-D-glucosamine 1-phosphate => UDP-N-acetyl-alpha-D-glucosamine. UTP + N-Acetyl-alpha-D-glucosamine 1-phosphate <=> Diphosphate + UDP-N-acetyl-alpha-D-glucosamine (R00416, EC 2.7.7.23). Catalysed by UDP-N-acetylglucosamine/UDP-N-acetylgalactosamine diphosphorylase: uap1l1 (128424764), uap1 (128448519).

## Reaction sequence 2
1) alpha-D-Glucose => alpha-D-Glucose 6-phosphate. ATP + alpha-D-Glucose <=> ADP + alpha-D-Glucose 6-phosphate (R01786, EC 2.7.1.1, 2.7.1.2). Catalysed by hexokinase: 128436926, hk2 (128438134), 128442060, hk1 (128442216), 128456808; glucokinase: gck (128438522).
2) alpha-D-Glucose 6-phosphate <=> D-Glucose 1-phosphate. D-Glucose 1-phosphate <=> alpha-D-Glucose 6-phosphate (R00959, EC 5.4.2.2). Catalysed by phosphoglucomutase: pgm1 (128448494), 128454525; phosphoglucomutase / phosphopentomutase: pgm2 (128431343).
3) D-Glucose 1-phosphate <=> UDP-glucose. UTP + D-Glucose 1-phosphate <=> Diphosphate + UDP-glucose (R00289, EC 2.7.7.9). Catalysed by UTP--glucose-1-phosphate uridylyltransferase: 128430025, ugp2b (128453233).

## Reaction sequence 3
1) D-Mannose => D-Mannose 6-phosphate. ATP + D-Mannose <=> ADP + D-Mannose 6-phosphate (R01326, EC 2.7.1.1). Catalysed by hexokinase: 128436926, hk2, 128442060, hk1, 128456808.
2) D-Mannose 6-phosphate <=> D-Mannose 1-phosphate (R01818, EC 5.4.2.8). Catalysed by phosphomannomutase: pmm2 (128437132), 128458756.
3) D-Mannose 1-phosphate <=> GDP-mannose. GTP + D-Mannose 1-phosphate <=> Diphosphate + GDP-mannose (R00885, EC 2.7.7.13). Catalysed by mannose-1-phosphate guanylyltransferase: gmppaa (128456223), gmppb (128458507).

## Reaction sequence 4
1) L-Fucose => L-Fucose 1-phosphate. ATP + L-Fucose <=> ADP + L-Fucose 1-phosphate (R03161, EC 2.7.1.52). Catalysed by fucokinase: 128444235.
2) L-Fucose 1-phosphate <=> GDP-L-fucose. GTP + L-Fucose 1-phosphate <=> Diphosphate + GDP-L-fucose (R01951, EC 2.7.7.30). Catalysed by fucose-1-phosphate guanylyltransferase: fpgt (128448279).

## Reaction sequence 5 (genes listed for only part of it)
1) UDP-glucose => UDP-glucuronate. UDP-glucose + H2O + 2 NAD+ <=> UDP-glucuronate + 2 NADH + 2 H+ (R00286, EC 1.1.1.22). Catalysed by UDPglucose 6-dehydrogenase: ugdh (128436543).
2) UDP-glucuronate => UDP-D-xylose. UDP-glucuronate <=> UDP-D-xylose + CO2 (R01384, EC 4.1.1.35). Catalysed by UDP-glucuronate decarboxylase: uxs1 (128456169).
3) UDP-D-xylose <=> UDP-L-arabinose. Reaction R01473. No gene is listed for this step.

## Further reactions
N-Acetyl-alpha-D-galactosamine 1-phosphate <=> UDP-N-acetyl-D-galactosamine. UTP + N-Acetyl-alpha-D-galactosamine 1-phosphate <=> Diphosphate + UDP-N-acetyl-D-galactosamine (R10183, EC 2.7.7.83). Catalysed by UDP-N-acetylglucosamine/UDP-N-acetylgalactosamine diphosphorylase: uap1l1, uap1.
N-Acetyl-D-glucosamine => N-Acetyl-D-glucosamine 6-phosphate. ATP + N-Acetyl-D-glucosamine <=> ADP + N-Acetyl-D-glucosamine 6-phosphate (R01201, EC 2.7.1.59). Catalysed by N-acetylglucosamine kinase: nagk (128430254).
D-Fructose 6-phosphate <=> D-Mannose 6-phosphate. D-Mannose 6-phosphate <=> D-Fructose 6-phosphate (R00772, EC 5.3.1.8). Catalysed by mannose-6-phosphate isomerase: mpi (128443963).
alpha-D-Galactose 1-phosphate <=> UDP-alpha-D-galactose. UDP-glucose + alpha-D-Galactose 1-phosphate <=> D-Glucose 1-phosphate + UDP-alpha-D-galactose (R00955, EC 2.7.7.12). Catalysed by UDPglucose--hexose-1-phosphate uridylyltransferase: galt (128424903).
UDP-glucose <=> UDP-alpha-D-galactose (R00291, EC 5.1.3.2). Catalysed by UDP-glucose 4-epimerase: gale (128450441).
D-Glucuronate => D-Glucuronate 1-phosphate. ATP + D-Glucuronate <=> ADP + D-Glucuronate 1-phosphate (R01476, EC 2.7.1.43). Catalysed by glucuronokinase: gkup (128440667).
D-Glucosamine 6-phosphate => D-Fructose 6-phosphate. D-Glucosamine 6-phosphate + H2O <=> D-Fructose 6-phosphate + Ammonia (R00765, EC 3.5.99.6). Catalysed by glucosamine-6-phosphate deaminase: gnpda1 (128445964), 128450847.
UDP-N-acetyl-alpha-D-glucosamine => Chitin. UDP-N-acetyl-alpha-D-glucosamine + Chitin <=> UDP + Chitin (R02335, EC 2.4.1.16). Catalysed by chitin synthase: chs1 (128430895), 128461448.
Chitin => N-Acetyl-D-glucosamine. Chitin + H2O <=> N-Acetyl-D-glucosamine + Chitin (R01206, EC 3.2.1.14). Catalysed by chitinase: 128424556, 128441829, 128441830, 128441887, 128441888, 128441902, 128442702, 128443019, 128456358, chia.1 (128457633).
N-Acetyl-D-glucosamine <=> N-Acetyl-D-mannosamine (R01207, EC 5.1.3.8). Catalysed by N-acylglucosamine 2-epimerase: renbp (128442664).
N-Acetyl-D-mannosamine => N-Acetyl-D-mannosamine 6-phosphate. ATP + N-Acetyl-D-mannosamine <=> ADP + N-Acetyl-D-mannosamine 6-phosphate (R02705, EC 2.7.1.60). Catalysed by bifunctional UDP-N-acetylglucosamine 2-epimerase / N-acetylmannosamine kinase: gne (128436158).
N-Acetyl-D-glucosamine 6-phosphate => D-Glucosamine 6-phosphate. N-Acetyl-D-glucosamine 6-phosphate + H2O <=> D-Glucosamine 6-phosphate + Acetate (R02059, EC 3.5.1.25). Catalysed by N-acetylglucosamine-6-phosphate deacetylase: amdhd2 (128457998).
D-Glucosamine => D-Glucosamine 6-phosphate. ATP + D-Glucosamine <=> ADP + D-Glucosamine 6-phosphate (R01961, EC 2.7.1.1). Catalysed by hexokinase: 128436926, hk2, 128442060, hk1, 128456808.
Chitin => Chitobiose. Chitin + H2O <=> Chitobiose + Chitin (R02334, EC 3.2.1.14). Catalysed by chitinase: 128424556, 128441829, 128441830, 128441887, 128441888, 128441902, 128442702, 128443019, 128456358, chia.1.
Chitobiose => N-Acetyl-D-glucosamine. Chitobiose + H2O <=> 2 N-Acetyl-D-glucosamine (R00022, EC 3.2.1.52). Catalysed by hexosaminidase: hexb (128424545).
alpha-D-Glucose 6-phosphate <=> beta-D-Fructose 6-phosphate (R02740, EC 5.3.1.9). Catalysed by glucose-6-phosphate isomerase: gpib (128441361), gpia (128444898).
alpha-D-Glucose 6-phosphate <=> D-Fructose 6-phosphate (R13199, EC 5.3.1.9). Catalysed by glucose-6-phosphate isomerase: gpib, gpia.
D-Fructose => D-Fructose 6-phosphate. ATP + D-Fructose <=> ADP + D-Fructose 6-phosphate (R00760, EC 2.7.1.1). Catalysed by hexokinase: 128436926, hk2, 128442060, hk1, 128456808.
N-Acetyl-D-galactosamine => N-Acetyl-alpha-D-galactosamine 1-phosphate. N-Acetyl-D-galactosamine + ATP <=> N-Acetyl-alpha-D-galactosamine 1-phosphate + ADP (R08967, EC 2.7.1.157). Catalysed by N-acetylgalactosamine kinase: galk2 (128444505).

This pathway is Amino sugar and nucleotide sugar metabolism - Pleuronectes platessa (European plaice).
KEGG pathway pplt00520
Class: Metabolism > Glycan biosynthesis and metabolism

## Modules complete in this genome
UDP-Glc biosynthesis, Glc => UDP-Glc (M00549)
UDP-GlcNAc biosynthesis, eukaryotes, Fru-6P => UDP-GlcNAc (M00892)
UDP-GlcNAc biosynthesis, GlcNAc => UDP-GlcNAc (M01003)
GDP-Man biosynthesis, Man => GDP-Man (M01015)
GDP-L-Fuc biosynthesis, L-Fuc => GDP-L-Fuc (M01001)
GDP-Man biosynthesis, Fru-6P => GDP-Man (M01000)
